Spermidine biosynthesis in Phytoactinopolyspora halophila

Class: Amine and polyamine biosynthesis. Proteins placed by automatic annotation (unreviewed entries).

Sub-pathway: spermidine from putrescine
Step 1 of 1: spermidine synthase (EC 2.5.1.16). Genes: speE (DPM12_17275, A0A329QFT0)
  S-adenosyl 3-(methylsulfanyl)propylamine + putrescine = S-methyl-5'-thioadenosine + spermidine + H(+) [RHEA:12721]
